Organism: Dysgonomonas hofstadii. Proteins placed by automatic annotation (unreviewed entries).

Sub-pathway: L-tryptophan from chorismate
Step 3 of 5: phosphoribosylanthranilate isomerase (EC 5.3.1.24). Genes: trpF (GGR21_003341, A0A840CUR4)
  N-(5-phospho-beta-D-ribosyl)anthranilate = 1-(2-carboxyphenylamino)-1-deoxy-D-ribulose 5-phosphate [RHEA:21540]
Step 4 of 5: indole-3-glycerol-phosphate synthase (EC 4.1.1.48). Genes: GGR21_003340 (A0A840CZK7)
  1-(2-carboxyphenylamino)-1-deoxy-D-ribulose 5-phosphate + H(+) = (1S,2R)-1-C-(indol-3-yl)glycerol 3-phosphate + CO2 + H2O [RHEA:23476]
Step 5 of 5: tryptophan synthase (EC 4.2.1.20). Genes: trpB (GGR21_003335, A0A840CTE1), trpB (GGR21_003332, A0A840CXB9), trpA (GGR21_003342, A0A840CXD2)
  (1S,2R)-1-C-(indol-3-yl)glycerol 3-phosphate + L-serine = D-glyceraldehyde 3-phosphate + L-tryptophan + H2O [RHEA:10532]

Pathway: L-tryptophan biosynthesis (amino-acid biosynthesis) in Dysgonomonas hofstadii.
